# Glycine, serine and threonine metabolism - Microbacterium terricola
KEGG pathway mtec00260
Organism: Microbacterium terricola (Prokaryotes > Bacteria > Actinomycetota > Microbacterium)
Genes are placed on KEGG's reference pathway by orthology. The organism may not use every step.
Only part of this genome's gene assignments is listed here.
Class: Metabolism > Amino acid metabolism

Serine is derived from 3-phospho-D-glycerate, an intermediate of glycolysis, and glycine is derived from serine. Threonine is an essential amino acid, which animals cannot synthesize. In bacteria and plants, threonine is derived from aspartate.

Threonine biosynthesis, aspartate => homoserine => threonine (module M00018, complete in this genome)
1. L-Aspartate => 4-Phospho-L-aspartate. ATP + L-Aspartate <=> ADP + 4-Phospho-L-aspartate (R00480, EC 2.7.2.4). Catalysed by aspartate kinase: OAU46_04260.
2. 4-Phospho-L-aspartate => L-Aspartate 4-semialdehyde. L-Aspartate 4-semialdehyde + Orthophosphate + NADP+ <=> 4-Phospho-L-aspartate + NADPH + H+ (R02291, EC 1.2.1.11). Catalysed by aspartate-semialdehyde dehydrogenase: OAU46_04265.
3. L-Aspartate 4-semialdehyde <=> L-Homoserine. L-Homoserine + NAD+ <=> L-Aspartate 4-semialdehyde + NADH + H+ (R01773, EC 1.1.1.3). Catalysed by homoserine dehydrogenase: OAU46_10570. Alternatively: L-Homoserine + NADP+ <=> L-Aspartate 4-semialdehyde + NADPH + H+ (R01775, EC 1.1.1.3). Catalysed by homoserine dehydrogenase: OAU46_10570.
4. L-Homoserine => O-Phospho-L-homoserine. ATP + L-Homoserine <=> ADP + O-Phospho-L-homoserine (R01771, EC 2.7.1.39). Catalysed by homoserine kinase: thrB (OAU46_10560).
5. O-Phospho-L-homoserine => L-Threonine. O-Phospho-L-homoserine + H2O <=> L-Threonine + Orthophosphate (R01466, EC 4.2.3.1). Catalysed by threonine synthase: thrC (OAU46_10565).

Serine biosynthesis, glycerate-3P => serine (module M00020, complete in this genome)
1. 3-Phospho-D-glycerate <=> 3-Phosphonooxypyruvate. 3-Phospho-D-glycerate + NAD+ <=> 3-Phosphonooxypyruvate + NADH + H+ (R01513, EC 1.1.1.95). Catalysed by D-3-phosphoglycerate dehydrogenase / 2-oxoglutarate reductase: serA (OAU46_06675).
2. 3-Phosphonooxypyruvate <=> O-Phospho-L-serine. O-Phospho-L-serine + 2-Oxoglutarate <=> 3-Phosphonooxypyruvate + L-Glutamate (R04173, EC 2.6.1.52). Catalysed by phosphoserine aminotransferase: serC (OAU46_04765).
3. O-Phospho-L-serine => L-Serine. O-Phospho-L-serine + H2O <=> L-Serine + Orthophosphate (R00582, EC 3.1.3.3). Catalysed by phosphoserine phosphatase: serB (OAU46_08850).

Glycine cleavage system (module M00621, complete in this genome)
1. Glycine + Lipoylprotein <=> [Protein]-S8-aminomethyldihydrolipoyllysine + CO2 (R03425, EC 1.4.4.2). Catalysed by glycine cleavage system P protein (glycine dehydrogenase): gcvP (OAU46_06065).
2. [Protein]-S8-aminomethyldihydrolipoyllysine + Tetrahydrofolate <=> Dihydrolipoylprotein + 5,10-Methylenetetrahydrofolate + Ammonia (R04125, EC 2.1.2.10). Catalysed by glycine cleavage system T protein (aminomethyltransferase): gcvT (OAU46_06055).
3. Dihydrolipoylprotein => Lipoylprotein. Dihydrolipoylprotein + NAD+ <=> Lipoylprotein + NADH + H+ (R03815, EC 1.8.1.4). Catalysed by dihydrolipoyl dehydrogenase: lpdA (OAU46_07950), lpdA (OAU46_09455).
4. From the substrate of step 2: Glycine + Tetrahydrofolate => Ammonia + 5,10-Methylenetetrahydrofolate. Glycine + Tetrahydrofolate + NAD+ <=> 5,10-Methylenetetrahydrofolate + Ammonia + CO2 + NADH + H+ (R01221, EC 1.4.1.27). Catalysed by glycine cleavage system P protein (glycine dehydrogenase): gcvP; dihydrolipoyl dehydrogenase: lpdA; glycine cleavage system T protein (aminomethyltransferase): gcvT; glycine cleavage system H protein: gcvH (OAU46_06060).

Further reactions
  Glycine <=> L-Serine. 5,10-Methylenetetrahydrofolate + Glycine + H2O <=> Tetrahydrofolate + L-Serine (R00945, EC 2.1.2.1). Catalysed by glycine hydroxymethyltransferase: OAU46_11565.
  L-Serine => Pyruvate. L-Serine <=> Pyruvate + Ammonia (R00220, EC 4.3.1.17, 4.3.1.19). Catalysed by L-serine dehydratase: OAU46_02435; threonine dehydratase: ilvA (OAU46_05815).
  L-Serine + L-Homocysteine => L-Cystathionine. L-Serine + L-Homocysteine <=> L-Cystathionine + H2O (R01290, EC 4.2.1.22). Catalysed by cystathionine beta-synthase: OAU46_02045.
  L-Threonine <=> Glycine. L-Threonine <=> Glycine + Acetaldehyde (R00751, EC 4.1.2.48). Catalysed by threonine aldolase: OAU46_12985.
  Glycine <=> L-Allothreonine. L-Allothreonine <=> Glycine + Acetaldehyde (R06171, EC 4.1.2.48). Catalysed by threonine aldolase: OAU46_12985.
  L-Threonine => 2-Oxobutanoate. L-Threonine <=> 2-Oxobutanoate + Ammonia (R00996, EC 4.3.1.19). Catalysed by threonine dehydratase: ilvA.
  L-Serine => L-Cysteine. L-Serine + Hydrogen sulfide <=> L-Cysteine + H2O (R00891, EC 4.2.1.22). Catalysed by cystathionine beta-synthase: OAU46_02045.
  L-Serine => L-Tryptophan. L-Serine + Indoleglycerol phosphate <=> L-Tryptophan + D-Glyceraldehyde 3-phosphate + H2O (R02722, EC 4.2.1.20). Catalysed by tryptophan synthase alpha chain: trpA (OAU46_08505); tryptophan synthase beta chain: trpB (OAU46_08500).
  D-Glycerate => 2-Phospho-D-glycerate. D-Glycerate + ATP <=> 2-Phospho-D-glycerate + ADP (R08572, EC 2.7.1.165). Catalysed by glycerate 2-kinase: OAU46_01045.
  2-Phospho-D-glycerate <=> 3-Phospho-D-glycerate (R01518, EC 5.4.2.11). Catalysed by 2,3-bisphosphoglycerate-dependent phosphoglycerate mutase: OAU46_04535; 2,3-bisphosphoglycerate-dependent phosphoglycerate mutase: OAU46_08750.

Modules complete in this genome
  Serine biosynthesis, glycerate-3P => serine (M00020)
  Threonine biosynthesis, aspartate => homoserine => threonine (M00018)
  Glycine cleavage system (M00621)
